Clusters of the STRING functional association network
Organism: Pseudomonas koreensis
Each line gives the genes, then the name.

engB (YihA family ribosome biogenesis GTP-binding protein); rlmB (23S rRNA (guanosine(2251)-2'-O)-methyltransferase RlmB); prmA (Hypothetical protein); rlmE (23S rRNA methyltransferase); tilS (tRNA lysidine(34) synthetase TilS); ANH97225.1 (23S rRNA pseudouridylate synthase B); ANH98776.1 (SAM-dependent methyltransferase); truA (tRNA pseudouridine(38,39,40) synthase TruA); cmk (Cytidylate kinase); rlmD (23S rRNA (uracil(1939)-C(5))-methyltransferase); der (Ribosome biogenesis GTPase Der); ANI00062.1 (RNA pseudouridine synthase); obgE (GTPase ObgE); ANI00163.1 (Pseudouridine synthase); ANI00485.1 (16S rRNA (uracil(1498)-N(3))-methyltransferase); trmB (tRNA (guanosine(46)-N7)-methyltransferase TrmB); rsmG (16S rRNA (guanine(527)-N(7))-methyltransferase); mnmG (tRNA uridine(34) 5-carboxymethylaminomethyl synthesis enzyme MnmG); mnmE (tRNA uridine(34) 5-carboxymethylaminomethyl synthesis GTPase MnmE) -> Mixed, incl. rRNA modification, and Methyltransferase complex
engB (YihA family ribosome biogenesis GTP-binding protein); rlmB (23S rRNA (guanosine(2251)-2'-O)-methyltransferase RlmB); prmA (Hypothetical protein); ANH97225.1 (23S rRNA pseudouridylate synthase B); cmk (Cytidylate kinase); der (Ribosome biogenesis GTPase Der); ANI00062.1 (RNA pseudouridine synthase); obgE (GTPase ObgE); ANI00163.1 (Pseudouridine synthase); ANI00485.1 (16S rRNA (uracil(1498)-N(3))-methyltransferase); rsmG (16S rRNA (guanine(527)-N(7))-methyltransferase); mnmG (tRNA uridine(34) 5-carboxymethylaminomethyl synthesis enzyme MnmG); mnmE (tRNA uridine(34) 5-carboxymethylaminomethyl synthesis GTPase MnmE) -> Mixed, incl. rRNA pseudouridine synthase activity, and Ferrous iron transport protein B
ANH95901.1 (DNA-binding protein); ANH95902.1 (Derived by automated computational analysis using gene prediction meth); ANH95903.1 (Gamma carbonic anhydrase family protein); ANH95904.1 (HAD family hydrolase); ANH96171.1 (16S rRNA (uracil(1498)-N(3))-methyltransferase); tatC (Twin arginine-targeting protein translocase TatC); tatB (Sec-independent protein translocase TatB); tatA (Preprotein translocase subunit SecA); ubiB (Ubiquinone biosynthesis regulatory protein kinase UbiB); ANH96178.1 (Sterol-binding protein); ubiE (Bifunctional demethylmenaquinone methyltransferase/2-methoxy-6-polypre); ANH96180.1 (Polyhydroxyalkanoic acid system protein); ANH96181.1 (Poly(3-hydroxyalkanoate) granule-associated protein PhaI); ANH96182.1 (Poly(3-hydroxyalkanoate) granule-associated protein PhaF); apeB (M18 family aminopeptidase); ANH97691.1 (Hypothetical protein); ANH99001.1 (Hypothetical protein); ANH99148.1 (Peptidase M24); ubiG (Bifunctional 3-demethylubiquinol 3-O-methyltransferase/2-polyprenyl-6-); ANH99350.1 (BolA family transcriptional regulator); grxD (Monothiol glutaredoxin, Grx4 family); zapE (ATPase); trpS (tryptophan--tRNA ligase); ANI01015.1 (Alpha/beta hydrolase); hemJ (TIGR00701 family protein); ANI00318.1 (Short-chain dehydrogenase); ANI00319.1 (Histidine triad nucleotide-binding protein); coq7 (2-octaprenyl-3-methyl-6-methoxy-1,4-benzoquinol hydroxylase); gshB (Glutathione synthase); ANI00505.1 (Hypothetical protein); ANI00506.1 (Holliday junction DNA helicase RuvA); ANI00510.1 (Hypothetical protein); ANI00511.1 (Hypothetical protein); ANI00619.1 (2-octaprenyl-3-methyl-6-methoxy-1,4-benzoquinol hydroxylase); ANI00620.1 (Tetrameric acyl-CoA thioesterase); ANI00621.1 (2-octaprenyl-6-methoxyphenyl hydroxylase); ANI00622.1 (Xaa-Pro aminopeptidase); ANI00623.1 (Hypothetical protein); ANI00624.1 (TIGR02449 family protein); ANI00625.1 (Cell division protein ZapA); ANI00626.1 (5-formyltetrahydrofolate cyclo-ligase) -> Mixed, incl. Ubiquinone metabolic process, and TAT protein transport complex
ANH95901.1 (DNA-binding protein); ANH95902.1 (Derived by automated computational analysis using gene prediction meth); ANH95903.1 (Gamma carbonic anhydrase family protein); ANH95904.1 (HAD family hydrolase); ANH96171.1 (16S rRNA (uracil(1498)-N(3))-methyltransferase); tatC (Twin arginine-targeting protein translocase TatC); tatB (Sec-independent protein translocase TatB); tatA (Preprotein translocase subunit SecA); ubiB (Ubiquinone biosynthesis regulatory protein kinase UbiB); ANH96178.1 (Sterol-binding protein); ubiE (Bifunctional demethylmenaquinone methyltransferase/2-methoxy-6-polypre); ANH96180.1 (Polyhydroxyalkanoic acid system protein); ANH96181.1 (Poly(3-hydroxyalkanoate) granule-associated protein PhaI); ANH96182.1 (Poly(3-hydroxyalkanoate) granule-associated protein PhaF); apeB (M18 family aminopeptidase); ANH97691.1 (Hypothetical protein); ANH99001.1 (Hypothetical protein); ANH99148.1 (Peptidase M24); ubiG (Bifunctional 3-demethylubiquinol 3-O-methyltransferase/2-polyprenyl-6-); ANH99350.1 (BolA family transcriptional regulator); grxD (Monothiol glutaredoxin, Grx4 family); zapE (ATPase); trpS (tryptophan--tRNA ligase); ANI01015.1 (Alpha/beta hydrolase); hemJ (TIGR00701 family protein); ANI00318.1 (Short-chain dehydrogenase); ANI00319.1 (Histidine triad nucleotide-binding protein); coq7 (2-octaprenyl-3-methyl-6-methoxy-1,4-benzoquinol hydroxylase); ANI00619.1 (2-octaprenyl-3-methyl-6-methoxy-1,4-benzoquinol hydroxylase); ANI00620.1 (Tetrameric acyl-CoA thioesterase); ANI00621.1 (2-octaprenyl-6-methoxyphenyl hydroxylase); ANI00622.1 (Xaa-Pro aminopeptidase); ANI00623.1 (Hypothetical protein); ANI00624.1 (TIGR02449 family protein); ANI00625.1 (Cell division protein ZapA); ANI00626.1 (5-formyltetrahydrofolate cyclo-ligase) -> Mixed, incl. Ubiquinone metabolic process, and TAT protein transport complex
ANH96171.1 (16S rRNA (uracil(1498)-N(3))-methyltransferase); tatC (Twin arginine-targeting protein translocase TatC); tatB (Sec-independent protein translocase TatB); tatA (Preprotein translocase subunit SecA); ubiB (Ubiquinone biosynthesis regulatory protein kinase UbiB); ANH96178.1 (Sterol-binding protein); ubiE (Bifunctional demethylmenaquinone methyltransferase/2-methoxy-6-polypre); ANH96180.1 (Polyhydroxyalkanoic acid system protein); ANH96181.1 (Poly(3-hydroxyalkanoate) granule-associated protein PhaI); ANH96182.1 (Poly(3-hydroxyalkanoate) granule-associated protein PhaF); ANH97691.1 (Hypothetical protein); ANH99001.1 (Hypothetical protein); ubiG (Bifunctional 3-demethylubiquinol 3-O-methyltransferase/2-polyprenyl-6-); ANH99350.1 (BolA family transcriptional regulator); grxD (Monothiol glutaredoxin, Grx4 family); coq7 (2-octaprenyl-3-methyl-6-methoxy-1,4-benzoquinol hydroxylase); ANI00619.1 (2-octaprenyl-3-methyl-6-methoxy-1,4-benzoquinol hydroxylase); ANI00620.1 (Tetrameric acyl-CoA thioesterase); ANI00621.1 (2-octaprenyl-6-methoxyphenyl hydroxylase); ANI00622.1 (Xaa-Pro aminopeptidase); ANI00623.1 (Hypothetical protein); ANI00624.1 (TIGR02449 family protein); ANI00625.1 (Cell division protein ZapA); ANI00626.1 (5-formyltetrahydrofolate cyclo-ligase) -> Mixed, incl. Ubiquinone metabolic process, and TAT protein transport complex
ubiE (Bifunctional demethylmenaquinone methyltransferase/2-methoxy-6-polypre); ubiG (Bifunctional 3-demethylubiquinol 3-O-methyltransferase/2-polyprenyl-6-); ANH99350.1 (BolA family transcriptional regulator); grxD (Monothiol glutaredoxin, Grx4 family); coq7 (2-octaprenyl-3-methyl-6-methoxy-1,4-benzoquinol hydroxylase); ANI00619.1 (2-octaprenyl-3-methyl-6-methoxy-1,4-benzoquinol hydroxylase); ANI00620.1 (Tetrameric acyl-CoA thioesterase); ANI00621.1 (2-octaprenyl-6-methoxyphenyl hydroxylase); ANI00622.1 (Xaa-Pro aminopeptidase); ANI00623.1 (Hypothetical protein); ANI00624.1 (TIGR02449 family protein); ANI00625.1 (Cell division protein ZapA); ANI00626.1 (5-formyltetrahydrofolate cyclo-ligase) -> Mixed, incl. Ubiquinone and other terpenoid-quinone biosynthesis, and Lycopene cyclase protein
ubiE (Bifunctional demethylmenaquinone methyltransferase/2-methoxy-6-polypre); ubiG (Bifunctional 3-demethylubiquinol 3-O-methyltransferase/2-polyprenyl-6-); coq7 (2-octaprenyl-3-methyl-6-methoxy-1,4-benzoquinol hydroxylase); ANI00619.1 (2-octaprenyl-3-methyl-6-methoxy-1,4-benzoquinol hydroxylase); ANI00621.1 (2-octaprenyl-6-methoxyphenyl hydroxylase) -> Ubiquinone and other terpenoid-quinone biosynthesis
engB (YihA family ribosome biogenesis GTP-binding protein); rlmB (23S rRNA (guanosine(2251)-2'-O)-methyltransferase RlmB); ANI00062.1 (RNA pseudouridine synthase); obgE (GTPase ObgE); rsmG (16S rRNA (guanine(527)-N(7))-methyltransferase); mnmG (tRNA uridine(34) 5-carboxymethylaminomethyl synthesis enzyme MnmG); mnmE (tRNA uridine(34) 5-carboxymethylaminomethyl synthesis GTPase MnmE) -> Mixed, incl. rRNA (guanine) methyltransferase activity, and 50S ribosome-binding GTPase
ANI00620.1 (Tetrameric acyl-CoA thioesterase); ANI00622.1 (Xaa-Pro aminopeptidase); ANI00623.1 (Hypothetical protein); ANI00624.1 (TIGR02449 family protein); ANI00625.1 (Cell division protein ZapA) -> Mixed, incl. Uncharacterised protein family (UPF0149), and Cell septum
ANH96171.1 (16S rRNA (uracil(1498)-N(3))-methyltransferase); tatC (Twin arginine-targeting protein translocase TatC); tatB (Sec-independent protein translocase TatB); tatA (Preprotein translocase subunit SecA); ubiB (Ubiquinone biosynthesis regulatory protein kinase UbiB); ANH96178.1 (Sterol-binding protein); ANH96180.1 (Polyhydroxyalkanoic acid system protein); ANH96181.1 (Poly(3-hydroxyalkanoate) granule-associated protein PhaI); ANH96182.1 (Poly(3-hydroxyalkanoate) granule-associated protein PhaF); ANH97691.1 (Hypothetical protein); ANH99001.1 (Hypothetical protein) -> Mixed, incl. TAT protein transport complex, and Poly(hydroxyalcanoate) granule associated protein (phasin)
ANH96171.1 (16S rRNA (uracil(1498)-N(3))-methyltransferase); tatC (Twin arginine-targeting protein translocase TatC); tatB (Sec-independent protein translocase TatB); tatA (Preprotein translocase subunit SecA); ubiB (Ubiquinone biosynthesis regulatory protein kinase UbiB); ANH96178.1 (Sterol-binding protein) -> TAT protein transport complex, and RNA methyltransferase domain
ANH96180.1 (Polyhydroxyalkanoic acid system protein); ANH96181.1 (Poly(3-hydroxyalkanoate) granule-associated protein PhaI); ANH96182.1 (Poly(3-hydroxyalkanoate) granule-associated protein PhaF); ANH97691.1 (Hypothetical protein); ANH99001.1 (Hypothetical protein) -> Mixed, incl. Poly(hydroxyalcanoate) granule associated protein (phasin)
apeB (M18 family aminopeptidase); ANH99148.1 (Peptidase M24); zapE (ATPase); trpS (tryptophan--tRNA ligase); ANI01015.1 (Alpha/beta hydrolase) -> Mixed, incl. tRNA synthetases class I (W and Y), and AFG1-like ATPase
gshB (Glutathione synthase); ANI00505.1 (Hypothetical protein); ANI00506.1 (Holliday junction DNA helicase RuvA); ANI00510.1 (Hypothetical protein); ANI00511.1 (Hypothetical protein) -> Mixed, incl. RNA capping, and Glutathione biosynthesis
ANH96030.1 (Methyltransferase); ANH96690.1 (Phosphate-starvation-inducible protein PsiE); ANH97098.1 (Peptidase M48); ANH97099.1 (Response regulator SirA); ANH97100.1 (AI-2E family transporter); ANH97775.1 (Secretin); ANH97776.1 (GNAT family acetyltransferase); ANH97777.1 (Cupin); hflD (DNA repair protein); mnmA (tRNA 2-thiouridine(34) synthase MnmA); nudJ (NUDIX hydrolase); ANH97796.1 (Glutathione-dependent reductase); ANH97798.1 (Sulfur relay protein TusE); ANH97799.1 (Sulfur relay protein DsrH); ANH97800.1 (tRNA 2-thiouridine(34) synthase TusC); ANI00933.1 (tRNA 2-thiouridine(34) synthase TusD); ANH97801.1 (Hypothetical protein); ANH97802.1 (DNA repair protein); ANH97803.1 (Hypothetical protein); tpm (Thiopurine S-methyltransferase) -> Mixed, incl. tRNA wobble position uridine thiolation, and DsrE/DsrF-like family
ANH97098.1 (Peptidase M48); ANH97099.1 (Response regulator SirA); ANH97100.1 (AI-2E family transporter); ANH97796.1 (Glutathione-dependent reductase); ANH97798.1 (Sulfur relay protein TusE); ANH97799.1 (Sulfur relay protein DsrH); ANH97800.1 (tRNA 2-thiouridine(34) synthase TusC); ANI00933.1 (tRNA 2-thiouridine(34) synthase TusD); ANH97801.1 (Hypothetical protein); ANH97802.1 (DNA repair protein); ANH97803.1 (Hypothetical protein) -> Mixed, incl. tRNA wobble position uridine thiolation, and DsrE/DsrF-like family
ANH97796.1 (Glutathione-dependent reductase); ANH97798.1 (Sulfur relay protein TusE); ANH97799.1 (Sulfur relay protein DsrH); ANH97800.1 (tRNA 2-thiouridine(34) synthase TusC); ANI00933.1 (tRNA 2-thiouridine(34) synthase TusD) -> tRNA wobble position uridine thiolation, and DsrE/DsrF-like family
ANH97775.1 (Secretin); ANH97776.1 (GNAT family acetyltransferase); ANH97777.1 (Cupin); hflD (DNA repair protein); mnmA (tRNA 2-thiouridine(34) synthase MnmA); nudJ (NUDIX hydrolase) -> Mixed, incl. Nucleoside-diphosphatase activity, and Thiamine biosynthesis protein (ThiI)
ANH97101.1 (Peroxiredoxin); ANH97102.1 (Glycine cleavage system protein R); ANH97105.1 (MBL fold metallo-hydrolase); ANH97420.1 (RNA pseudouridine synthase); minE (Cell division topological specificity factor MinE); minD (Septum site-determining protein MinD); minC (Septum site-determining protein MinC); ANH97425.1 (Patatin); ANH99347.1 (ABC transporter ATP-binding protein); ANH99348.1 (Disulfide bond formation protein DsbA); ANH99349.1 (Hypothetical protein); ANH99353.1 (Transposase); ANH99354.1 (Transposase) -> Mixed, incl. Regulation of cell cycle, and ATP binding protein MinD/FleN
ANH97101.1 (Peroxiredoxin); ANH97102.1 (Glycine cleavage system protein R); ANH97105.1 (MBL fold metallo-hydrolase); minE (Cell division topological specificity factor MinE); minD (Septum site-determining protein MinD); minC (Septum site-determining protein MinC); ANH97425.1 (Patatin) -> Mixed, incl. Regulation of cell cycle, and ATP binding protein MinD/FleN
ANH97420.1 (RNA pseudouridine synthase); ANH99347.1 (ABC transporter ATP-binding protein); ANH99348.1 (Disulfide bond formation protein DsbA); ANH99349.1 (Hypothetical protein); ANH99353.1 (Transposase); ANH99354.1 (Transposase) -> Mixed, incl. rRNA pseudouridine synthesis, and ATPase-coupled lipid transmembrane transporter activity
pdxJ (Pyridoxine 5'-phosphate synthase); ANH96987.1 (Hypothetical protein); ANH96990.1 (EstA family serine hydrolase); ANH96991.1 (Hypothetical protein); pdxH (Pyridoxamine 5'-phosphate oxidase); ANH99194.1 (Molybdenum cofactor sulfurase); pdxY (Pyridoxal kinase) -> Mixed, incl. Vitamin B6 metabolism, and MOSC domain
ANH99143.1 (Transporter); ANH99144.1 (Hypothetical protein); ANI00661.1 (Threonine transporter RhtB); ANI00662.1 (Hypothetical protein); ANI00663.1 (ABC transporter ATP-binding protein); ANI00664.1 (TIGR02444 family protein) -> Mixed, incl. Neutral amino acid transmembrane transporter activity, and Mechanosensitive ion channel
ANH95896.1 (Radical SAM protein); ANH95897.1 (Alcohol dehydrogenase); ANH95898.1 (GMC family oxidoreductase); ANH95899.1 (Gluconate 2-dehydrogenase); ANH96365.1 (Hypothetical protein); ANH96608.1 (Malate transporter); rlmF (23S rRNA (adenine(1618)-N(6))-methyltransferase); ANH96758.1 (DNA polymerase III subunit chi); ANH97143.1 (Aspartyl beta-hydroxylase); ANH97229.1 (MFS transporter); ANH97230.1 (Hypothetical protein); ANH97419.1 (Hypothetical protein); ANH97707.1 (Spore coat protein); ANH97708.1 (Spore coat protein); ANH97709.1 (Spore coat protein); ANH97710.1 (Spore coat protein); ANH97711.1 (Molecular chaperone); ANH97712.1 (Fimbrial assembly protein); ANH97713.1 (Hypothetical protein); ANH98007.1 (LLM class oxidoreductase); ANH98066.1 (Acyltransferase); ANH98067.1 (Hypothetical protein); ANH98069.1 (Dehydrogenase); ANH98268.1 (Quinate dehydrogenase); ANH98269.1 (Porin); ANH98270.1 (Effector protein); ANH98312.1 (Hypothetical protein); ANH98314.1 (ATP-dependent DNA helicase); ANH98315.1 (Nuclease); ANH98333.1 (Hypothetical protein); lpxO (Aspartyl beta-hydroxylase); ANH98467.1 (Acyltransferase); ANH98468.1 (Peptidylprolyl isomerase); ANH98642.1 (Hypothetical protein); ANH99250.1 (Hypothetical protein); ANH99608.1 (D-hexose-6-phosphate mutarotase); ANH99609.1 (Porin); ANH99698.1 (Asp/Glu/hydantoin racemase); ANH99812.1 (Hypothetical protein); ANH99813.1 (Hypothetical protein); ANH99814.1 (Porin); A8L59_22080 (Hypothetical protein); ANH99993.1 (Gluconate transporter); ANI00146.1 (Nuclease); ANI00147.1 (ABC transporter substrate-binding protein); ANI00456.1 (Hypothetical protein); ANI00457.1 (Metal-dependent hydrolase); ANI00570.1 (Hypothetical protein); ANI00635.1 (Calcium transporter ChaC); ANI00636.1 (Sn-glycerol-3-phosphate transporter) -> Mostly uncharacterized, incl. Spore Coat Protein U domain, and Porin
ANH95896.1 (Radical SAM protein); ANH95897.1 (Alcohol dehydrogenase); ANH95898.1 (GMC family oxidoreductase); ANH95899.1 (Gluconate 2-dehydrogenase); ANH96365.1 (Hypothetical protein); ANH97143.1 (Aspartyl beta-hydroxylase); ANH97419.1 (Hypothetical protein); ANH97707.1 (Spore coat protein); ANH97708.1 (Spore coat protein); ANH97709.1 (Spore coat protein); ANH97710.1 (Spore coat protein); ANH97711.1 (Molecular chaperone); ANH97712.1 (Fimbrial assembly protein); ANH97713.1 (Hypothetical protein); ANH98007.1 (LLM class oxidoreductase); ANH98066.1 (Acyltransferase); ANH98067.1 (Hypothetical protein); ANH98069.1 (Dehydrogenase); ANH98268.1 (Quinate dehydrogenase); ANH98269.1 (Porin); ANH98270.1 (Effector protein); lpxO (Aspartyl beta-hydroxylase); ANH98642.1 (Hypothetical protein); ANH99250.1 (Hypothetical protein); ANH99609.1 (Porin); ANH99698.1 (Asp/Glu/hydantoin racemase); ANH99814.1 (Porin); ANI00147.1 (ABC transporter substrate-binding protein); ANI00570.1 (Hypothetical protein); ANI00635.1 (Calcium transporter ChaC); ANI00636.1 (Sn-glycerol-3-phosphate transporter) -> Mixed, incl. Spore Coat Protein U domain, and Porin
ANH95896.1 (Radical SAM protein); ANH95897.1 (Alcohol dehydrogenase); ANH95898.1 (GMC family oxidoreductase); ANH95899.1 (Gluconate 2-dehydrogenase); ANH96365.1 (Hypothetical protein); ANH97143.1 (Aspartyl beta-hydroxylase); ANH97419.1 (Hypothetical protein); ANH97707.1 (Spore coat protein); ANH97708.1 (Spore coat protein); ANH97709.1 (Spore coat protein); ANH97710.1 (Spore coat protein); ANH97711.1 (Molecular chaperone); ANH97712.1 (Fimbrial assembly protein); ANH97713.1 (Hypothetical protein); ANH98268.1 (Quinate dehydrogenase); ANH98269.1 (Porin); ANH98270.1 (Effector protein); lpxO (Aspartyl beta-hydroxylase); ANH98642.1 (Hypothetical protein); ANH99250.1 (Hypothetical protein); ANH99609.1 (Porin); ANH99814.1 (Porin); ANI00147.1 (ABC transporter substrate-binding protein); ANI00570.1 (Hypothetical protein) -> Mixed, incl. Spore Coat Protein U domain, and Porin
ANH96365.1 (Hypothetical protein); ANH97143.1 (Aspartyl beta-hydroxylase); ANH97419.1 (Hypothetical protein); ANH97707.1 (Spore coat protein); ANH97708.1 (Spore coat protein); ANH97709.1 (Spore coat protein); ANH97710.1 (Spore coat protein); ANH97711.1 (Molecular chaperone); ANH97712.1 (Fimbrial assembly protein); ANH97713.1 (Hypothetical protein); lpxO (Aspartyl beta-hydroxylase); ANH98642.1 (Hypothetical protein); ANH99250.1 (Hypothetical protein); ANH99814.1 (Porin); ANI00570.1 (Hypothetical protein) -> Mixed, incl. Spore Coat Protein U domain, and Aspartyl/Asparaginyl beta-hydroxylase
ANH97419.1 (Hypothetical protein); ANH97707.1 (Spore coat protein); ANH97708.1 (Spore coat protein); ANH97709.1 (Spore coat protein); ANH97710.1 (Spore coat protein); ANH97711.1 (Molecular chaperone); ANH97712.1 (Fimbrial assembly protein); ANH97713.1 (Hypothetical protein); ANH99250.1 (Hypothetical protein); ANI00570.1 (Hypothetical protein) -> Spore Coat Protein U domain, and PapC C-terminal domain
ANH97708.1 (Spore coat protein); ANH97710.1 (Spore coat protein); ANH97711.1 (Molecular chaperone); ANH97712.1 (Fimbrial assembly protein); ANH97713.1 (Hypothetical protein) -> Spore Coat Protein U domain, and PapC C-terminal domain
ANH95896.1 (Radical SAM protein); ANH95897.1 (Alcohol dehydrogenase); ANH95898.1 (GMC family oxidoreductase); ANH95899.1 (Gluconate 2-dehydrogenase); ANH99609.1 (Porin); ANI00147.1 (ABC transporter substrate-binding protein) -> Mixed, incl. Porin, and GMC oxidoreductase
ANH96608.1 (Malate transporter); rlmF (23S rRNA (adenine(1618)-N(6))-methyltransferase); ANH96758.1 (DNA polymerase III subunit chi); ANH98312.1 (Hypothetical protein); ANH98314.1 (ATP-dependent DNA helicase); ANH98315.1 (Nuclease); ANH98333.1 (Hypothetical protein); ANH98467.1 (Acyltransferase); ANH98468.1 (Peptidylprolyl isomerase); ANH99608.1 (D-hexose-6-phosphate mutarotase); ANH99812.1 (Hypothetical protein); ANH99813.1 (Hypothetical protein); ANI00146.1 (Nuclease); ANI00456.1 (Hypothetical protein); ANI00457.1 (Metal-dependent hydrolase) -> Mostly uncharacterized, incl. Interstrand cross-link repair, and glucose-6-phosphate 1-epimerase activity
ANH96608.1 (Malate transporter); ANH98312.1 (Hypothetical protein); ANH98314.1 (ATP-dependent DNA helicase); ANH98315.1 (Nuclease); ANH98333.1 (Hypothetical protein); ANH98467.1 (Acyltransferase); ANH98468.1 (Peptidylprolyl isomerase); ANI00146.1 (Nuclease) -> Mixed, incl. Interstrand cross-link repair, and Acyltransferase family
rlmE (23S rRNA methyltransferase); tilS (tRNA lysidine(34) synthetase TilS); ANH98776.1 (SAM-dependent methyltransferase); truA (tRNA pseudouridine(38,39,40) synthase TruA); trmB (tRNA (guanosine(46)-N7)-methyltransferase TrmB) -> Methyltransferase complex, and PP-loop family
rlmF (23S rRNA (adenine(1618)-N(6))-methyltransferase); ANH96758.1 (DNA polymerase III subunit chi); ANH99608.1 (D-hexose-6-phosphate mutarotase); ANI00456.1 (Hypothetical protein); ANI00457.1 (Metal-dependent hydrolase) -> Mixed, incl. glucose-6-phosphate 1-epimerase activity, and rRNA (adenine-N6-)-methyltransferase activity
ANH96294.1 (Hypothetical protein); ANH96850.1 (SAM-dependent methyltransferase); ANH96852.1 (Beta-(1-3)-glucosyl transferase); ANH96853.1 (tRNA threonylcarbamoyladenosine dehydratase); ANH97124.1 (Hypothetical protein); ANH97125.1 (23S rRNA methyltransferase); ANH97126.1 (Restriction endonuclease); ANH97127.1 (Hypothetical protein); ANH97128.1 (Hypothetical protein); ANH97335.1 (Beta (1-6) glucans synthase); ANH98239.1 (Hypothetical protein); ANH98240.1 (Mammalian cell entry protein); ANH98643.1 (Paraquat-inducible protein A); ANH98644.1 (Paraquat-inducible protein A); ANI00009.1 (Mammalian cell entry protein); ANI00010.1 (Paraquat-inducible protein A); ANI00011.1 (Paraquat-inducible protein A); ANI00082.1 (Hypothetical protein) -> Mixed, incl. Paraquat-inducible protein A, and Beta-glucan metabolic process
ANH96294.1 (Hypothetical protein); ANH96850.1 (SAM-dependent methyltransferase); ANH96852.1 (Beta-(1-3)-glucosyl transferase); ANH96853.1 (tRNA threonylcarbamoyladenosine dehydratase); ANH97335.1 (Beta (1-6) glucans synthase); ANH98239.1 (Hypothetical protein); ANH98240.1 (Mammalian cell entry protein); ANH98643.1 (Paraquat-inducible protein A); ANH98644.1 (Paraquat-inducible protein A); ANI00009.1 (Mammalian cell entry protein); ANI00010.1 (Paraquat-inducible protein A); ANI00011.1 (Paraquat-inducible protein A); ANI00082.1 (Hypothetical protein) -> Mixed, incl. Paraquat-inducible protein A, and Beta-glucan metabolic process
ANH96294.1 (Hypothetical protein); ANH98239.1 (Hypothetical protein); ANH98240.1 (Mammalian cell entry protein); ANH98643.1 (Paraquat-inducible protein A); ANH98644.1 (Paraquat-inducible protein A); ANI00009.1 (Mammalian cell entry protein); ANI00010.1 (Paraquat-inducible protein A); ANI00011.1 (Paraquat-inducible protein A) -> Paraquat-inducible protein A, and ABC-type transport auxiliary lipoprotein component
ANH97124.1 (Hypothetical protein); ANH97125.1 (23S rRNA methyltransferase); ANH97126.1 (Restriction endonuclease); ANH97127.1 (Hypothetical protein); ANH97128.1 (Hypothetical protein) -> Mixed, incl. Spermidine synthase activity, and Alpha/beta knot methyltransferases
ANI00054.1 (Hypothetical protein); ANI00055.1 (Hypothetical protein); ANI01021.1 (FAD/FMN-containing dehydrogenase); ANI00056.1 (Hypothetical protein); ANI00057.1 (Molybdenum cofactor sulfurase); ANI00058.1 (50s ribosomal protein l13); ANI00059.1 (NADH dehydrogenase) -> Mixed, incl. MOSC domain, and NAD metabolic process
ANH95990.1 (Diguanylate cyclase); ANH95992.1 (Diguanylate cyclase); ANH96253.1 (Diguanylate cyclase); ANH96400.1 (Hybrid sensor histidine kinase/response regulator); ANH96673.1 (Histidine kinase); ANH96798.1 (Histidine kinase); ANH96799.1 (DNA-binding protein); ANH97014.1 (Diguanylate phosphodiesterase); ANH97069.1 (Diguanylate cyclase); ANH97387.1 (Hybrid sensor histidine kinase/response regulator); ANH97406.1 (Diguanylate phosphodiesterase); ANH97514.1 (Nucleotide cyclase); ANH97584.1 (Hypothetical protein); ANH97586.1 (Hybrid sensor histidine kinase/response regulator); ANH97591.1 (Hypothetical protein); ANH97594.1 (Hybrid sensor histidine kinase/response regulator); ANH97824.1 (Diguanylate cyclase); ANH97836.1 (Response regulator); ANH97852.1 (Diguanylate cyclase); ANH97898.1 (Helix-turn-helix transcriptional regulator); ANH97932.1 (Diguanylate cyclase); ANH97991.1 (Histidine kinase); ANH98005.1 (Hypothetical protein); ANI00943.1 (Diguanylate cyclase); ANH98110.1 (Histidine kinase); ANH98170.1 (Diguanylate phosphodiesterase); ANH98248.1 (Histidine kinase); ANI00954.1 (Hybrid sensor histidine kinase/response regulator); ANH98272.1 (Diguanylate cyclase); ANH98282.1 (Histidine kinase); ANH98313.1 (Hybrid sensor histidine kinase/response regulator); ANH98349.1 (Hybrid sensor histidine kinase/response regulator); ANH98352.1 (Two-component system sensor histidine kinase/response regulator); ANH98446.1 (Hybrid sensor histidine kinase/response regulator); ANH98490.1 (Histidine kinase); ANH98491.1 (Hybrid sensor histidine kinase/response regulator); ANH98493.1 (Hybrid sensor histidine kinase/response regulator); ANH98801.1 (Diguanylate cyclase AdrA); ANH99040.1 (Histidine kinase); ANH99057.1 (Diguanylate cyclase); ANH99065.1 (Diguanylate phosphodiesterase); ANH99195.1 (Chemotaxis protein CheW); ANH99212.1 (Diguanylate phosphodiesterase); ANH99253.1 (Hybrid sensor histidine kinase/response regulator); ANH99257.1 (Hybrid sensor histidine kinase/response regulator); ANH99343.1 (Hypothetical protein); ANH99345.1 (PAS domain S-box protein); ANH99403.1 (Pilus assembly protein PilZ); ANH99464.1 (Hybrid sensor histidine kinase/response regulator); ANI01000.1 (Hybrid sensor histidine kinase/response regulator); ANH99553.1 (Chemotaxis protein); ANH99584.1 (Pili assembly chaperone); ANH99691.1 (Hypothetical protein); ANH99900.1 (Deoxyribonuclease); ANH99992.1 (Chemotaxis protein); ANI00102.1 (Diguanylate phosphodiesterase); ANI00360.1 (Diguanylate cyclase); ANI00373.1 (Diguanylate cyclase); ANI00458.1 (Two-component system response regulator); ANI01055.1 (Diguanylate cyclase) -> Diguanylate cyclase, and PAS domain
